# Phytohormone action > strigolactone > perception and signal transduction

Organism: Schrenkiella parvula
Source: MapMan bin assignment (PLAZA 5.0)

Phytohormone action > strigolactone > perception and signal transduction > receptor protein (D14) (1):
Sp3g02960

Phytohormone action > strigolactone > perception and signal transduction > signal transducer (MAX2) (1):
- Sp4g24760

Phytohormone action > strigolactone > perception and signal transduction > signal modulator (SMXL) (9):
- Sp5g09810
- Sp6g19400
- Sp4g22480
- Sp4g18240
- Sp7g27730
- Sp1g05960
- Sp6g18860
- Sp7g28220
- Sp4g12530

Phytohormone action > strigolactone > perception and signal transduction > signal transducer (KUF1) (1):
Sp1g27190

Phytohormone action > strigolactone > perception and signal transduction > signal transducer (DLK2) (1):
- Sp3g22190

Identifier: 11.9.2
Parent bin: Phytohormone action > strigolactone
Child terms with annotated genes: Phytohormone action > strigolactone > perception and signal transduction > receptor protein (D14) (1); Phytohormone action > strigolactone > perception and signal transduction > signal transducer (MAX2) (1); Phytohormone action > strigolactone > perception and signal transduction > signal modulator (SMXL) (9); Phytohormone action > strigolactone > perception and signal transduction > signal transducer (KUF1) (1); Phytohormone action > strigolactone > perception and signal transduction > signal transducer (DLK2) (1)
